Organism: Roseateles depolymerans KCTC 42856, genome GCF_001483865.1 (Betaproteobacteria); 11 of 12 orthologous groups of one pathway present.

- MetL1, Aspartate kinase (COG0527; EC 2.7.2.4): RD2015_RS16120 (WP_058935769.1, 423 aa)
- Asd, Aspartate-semialdehyde dehydrogenase (COG0136; EC 1.2.1.11): RD2015_RS11435 (WP_058934994.1, 376 aa)
- DapA, 4-hydroxy-tetrahydrodipicolinate synthase (COG0329; EC 4.3.3.7): RD2015_RS09570 (WP_058934680.1, 293 aa), RD2015_RS13120 (WP_058935268.1, 309 aa)
- DapB, 4-hydroxy-tetrahydrodipicolinate reductase (COG0289; EC 1.17.1.8): RD2015_RS22825 (WP_058936858.1, 277 aa)
- DapD, Tetrahydrodipicolinate N-succinyltransferase (COG2171; EC 2.3.1.117): RD2015_RS11570 (WP_058935010.1, 273 aa)
- AbgB, N-acetyldiaminopimelate deacetylase (COG1473; EC 3.5.1.47): RD2015_RS04325 (WP_058933852.1, 397 aa), RD2015_RS04760 (WP_058933923.1, 408 aa)
- DapF, Diaminopimelate epimerase (COG0253; EC 5.1.1.7): RD2015_RS03310 (WP_058933684.1, 288 aa)
- LysA, Diaminopimelate decarboxylase (COG0019; EC 4.1.1.20): RD2015_RS08230 (WP_058934473.1, 420 aa), RD2015_RS14585 (WP_058935511.1, 418 aa)
- ARO8, 2-aminoadipate aminotransferase (COG1167; EC 2.6.1.39): RD2015_RS02005 (WP_058933470.1, 484 aa), RD2015_RS02010 (WP_058933471.1, 403 aa), RD2015_RS03500 (WP_058933717.1, 498 aa), RD2015_RS14370 (WP_058935477.1, 463 aa), RD2015_RS21420 (WP_058936638.1, 497 aa)
- LysX, LysW-2-aminoadipate ligase (COG0189; EC 6.3.2.43): RD2015_RS01970 (WP_058933463.1, 329 aa), RD2015_RS14380 (WP_058935479.1, 302 aa)
- Saccharopine reductase, EC 1.5.1.10 (COG1748): RD2015_RS22420 (WP_058936790.1, 364 aa)
Not found in this genome: Lys2b (COG3320)

Pathway or system: Lysine biosynthesis.
